Cellular respiration > tricarboxylic acid cycle > isocitrate dehydrogenase heterodimer > regulatory component
Citrus clementina, MapMan bin assignment (PLAZA 5.0)

Identifier: 2.3.3.2
Parent bin: Cellular respiration > tricarboxylic acid cycle > isocitrate dehydrogenase heterodimer

Genes assigned to this bin (2):
- LOC18037111 (isocitrate dehydrogenase [NAD] regulatory subunit 1, mitochondrial)
- LOC18035427 (isocitrate dehydrogenase [NAD] regulatory subunit 1, mitochondrial)
